Glutathione biosynthesis in Trichoderma virens Gv29-8

Class: Sulfur metabolism. Proteins placed by automatic annotation (unreviewed entries).

Sub-pathway: glutathione from L-cysteine and L-glutamate
Step 1 of 2: glutamate--cysteine ligase (EC 6.3.2.2). Genes: TRIVIDRAFT_75334 (G9N9E7)
  L-cysteine + L-glutamate + ATP = gamma-L-glutamyl-L-cysteine + ADP + phosphate + H(+) [RHEA:13285]
Step 2 of 2: glutathione synthase (EC 6.3.2.3). Genes: TRIVIDRAFT_184054 (G9N9S0)
  gamma-L-glutamyl-L-cysteine + glycine + ATP = glutathione + ADP + phosphate + H(+) [RHEA:13557]

Not placed at a step:
Other members. Genes: TRIVIDRAFT_80356 (G9N9B9)
